DNA replication in Methanothrix harundinacea 6Ac

Class: Genetic information processing. Proteins placed by automatic annotation (unreviewed entries).

Member: ribonucleoside-diphosphate reductase (EC 1.17.4.1). Genes: Mhar_0296 (G7WLU0)
  a 2'-deoxyribonucleoside 5'-diphosphate + [thioredoxin]-disulfide + H2O = a ribonucleoside 5'-diphosphate + [thioredoxin]-dithiol [RHEA:23252]
